Organism: Eucalyptus grandis
Source: MapMan bin assignment (PLAZA 5.0)

Pyrophosphorylase (1):
LOC104454336

Pyrophosphorylase activator (2):
LOC104419311, LOC104426301

Pyrophosphohydrolase (1):
LOC104422532

MapMan bin: Carbohydrate metabolism > nucleotide sugar biosynthesis > GDP-D-mannose biosynthesis
Identifier: 3.13.1
Parent bin: Carbohydrate metabolism > nucleotide sugar biosynthesis
Child terms with annotated genes: Carbohydrate metabolism > nucleotide sugar biosynthesis > GDP-D-mannose biosynthesis > GDP-D-mannose pyrophosphorylase (VTC1) (1); Carbohydrate metabolism > nucleotide sugar biosynthesis > GDP-D-mannose biosynthesis > GDP-D-mannose pyrophosphorylase activator (KONJAC) (2); Carbohydrate metabolism > nucleotide sugar biosynthesis > GDP-D-mannose biosynthesis > GDP-D-mannose pyrophosphohydrolase (NUDT9) (1)
